Regulon: Glyma.01G233000 targets
Species: Glycine max
Database: PlantRegMap
Method: promoter scan with the factor's binding motif, no further support

Genes with the motif in their promoter (614):
Glyma.06G183700, Glyma.10G203700, Glyma.11G152100, Glyma.02G263600, Glyma.08G091500, Glyma.04G069000, Glyma.19G179700, Glyma.09G130400, Glyma.16G041900, Glyma.10G197600, Glyma.10G197100, Glyma.02G157900, Glyma.03G111500, Glyma.03G023300, Glyma.U031900, Glyma.10G265300, Glyma.16G073300, Glyma.17G189500, Glyma.08G328200, Glyma.15G223100, Glyma.12G171200, Glyma.11G163700, Glyma.03G164600, Glyma.10G113000, Glyma.13G168800,
Glyma.18G091500, Glyma.04G178500, Glyma.10G020900, Glyma.09G199500, Glyma.10G144900, Glyma.17G258700, Glyma.19G051400, Glyma.06G251700, Glyma.13G003100, Glyma.07G108800, Glyma.03G096100, Glyma.05G036400, Glyma.10G014100, Glyma.14G160700, Glyma.12G008300, Glyma.12G088800, Glyma.06G113200, Glyma.20G072700, Glyma.06G252500, Glyma.02G267000, Glyma.13G270100, Glyma.06G106500, Glyma.14G035200, Glyma.14G205700, Glyma.12G101000,
Glyma.02G023500, Glyma.11G207700, Glyma.19G092800, Glyma.01G080000, Glyma.06G128000, Glyma.13G211000, Glyma.18G096400, Glyma.17G173500, Glyma.20G107000, Glyma.07G016000, Glyma.15G234900, Glyma.04G140600, Glyma.04G249700, Glyma.11G059800, Glyma.12G039200, Glyma.08G166500, Glyma.05G239800, Glyma.03G026600, Glyma.18G288000, Glyma.20G182800, Glyma.19G240300, Glyma.U026100, Glyma.16G100900, Glyma.03G023800, Glyma.08G194400,
Glyma.10G127900, Glyma.06G250000, Glyma.17G183200, Glyma.10G254500, Glyma.18G272500, Glyma.03G124500, Glyma.12G124800, Glyma.12G119900, Glyma.08G292200, Glyma.13G079600, Glyma.12G151700, Glyma.05G181100, Glyma.20G137000, Glyma.16G212700, Glyma.03G160500, Glyma.10G049000, Glyma.05G228000, Glyma.04G013700, Glyma.06G137500, Glyma.18G157300, Glyma.15G263400, Glyma.04G175800, Glyma.03G046900, Glyma.06G153300, Glyma.17G247800,
Glyma.13G080100, Glyma.16G221600, Glyma.06G246800, Glyma.03G002500, Glyma.01G212600, Glyma.15G079900, Glyma.17G224900, Glyma.02G115400, Glyma.20G021300, Glyma.07G077900, Glyma.14G046100, Glyma.04G060600, Glyma.13G357900, Glyma.08G186200, Glyma.01G052500, Glyma.17G165700, Glyma.04G051100, Glyma.17G115900, Glyma.07G200000, Glyma.11G158500, Glyma.03G160100, Glyma.04G251900, Glyma.15G055500, Glyma.05G132900, Glyma.18G159600,
Glyma.06G077000, Glyma.13G029800, Glyma.17G255600, Glyma.17G086400, Glyma.14G036100, Glyma.12G165900, Glyma.06G110800, Glyma.11G199400, Glyma.04G210400, Glyma.04G121800, Glyma.12G118100, Glyma.09G181800, Glyma.20G028600, Glyma.05G161800, Glyma.13G240100, Glyma.09G281300, Glyma.20G067500, Glyma.18G280700, Glyma.01G001000, Glyma.04G022700, Glyma.11G020200, Glyma.18G063100, Glyma.06G253100, Glyma.01G181600, Glyma.08G087900,
Glyma.03G041200, Glyma.07G119600, Glyma.10G014200, Glyma.02G259200, Glyma.12G133900, Glyma.08G217800, Glyma.04G013500, Glyma.13G152600, Glyma.09G111100, Glyma.20G067800, Glyma.12G180200, Glyma.13G075100, Glyma.03G135900, Glyma.06G036200, Glyma.13G303600, Glyma.04G011900, Glyma.02G263700, Glyma.08G262500, Glyma.14G137300, Glyma.06G276300, Glyma.14G050500, Glyma.11G209200, Glyma.09G032300, Glyma.03G123400, Glyma.20G079200,
Glyma.06G293800, Glyma.U005900, Glyma.09G172700, Glyma.05G139600, Glyma.08G094900, Glyma.15G101600, Glyma.08G170500, Glyma.14G024100, Glyma.04G114000, Glyma.07G237200, Glyma.06G300300, Glyma.02G176100, Glyma.12G160700, Glyma.20G077200, Glyma.18G182900, Glyma.01G229700, Glyma.06G040200, Glyma.14G010400, Glyma.12G086700, Glyma.15G036900, Glyma.08G275700, Glyma.05G216000, Glyma.04G248000, Glyma.U001400, Glyma.13G148000,
Glyma.04G080700, Glyma.19G158600, Glyma.18G159100, Glyma.07G210100, Glyma.14G180400, Glyma.03G047400, Glyma.07G170300, Glyma.07G167600, Glyma.12G228400, Glyma.09G115500, Glyma.07G158900, Glyma.02G097000, Glyma.10G128000, Glyma.02G160000, Glyma.02G035700, Glyma.05G089600, Glyma.06G063600, Glyma.07G061500, Glyma.10G121600, Glyma.15G202100, Glyma.08G251900, Glyma.17G004800, Glyma.05G054600, Glyma.13G293900, Glyma.17G182300,
Glyma.03G039100, Glyma.07G031800, Glyma.02G040600, Glyma.09G103200, Glyma.02G104100, Glyma.08G231200, Glyma.14G199300, Glyma.13G132200, Glyma.19G074000, Glyma.18G024600, Glyma.10G064300, Glyma.18G024400, Glyma.10G115100, Glyma.12G153500, Glyma.13G035100, Glyma.10G176400, Glyma.16G027000, Glyma.12G117900, Glyma.02G110400, Glyma.07G139600, Glyma.17G087900, Glyma.07G127000, Glyma.02G241100, Glyma.12G096900, Glyma.05G215800,
Glyma.11G022700, Glyma.17G075800, Glyma.11G195900, Glyma.18G284900, Glyma.07G100900, Glyma.11G015200, Glyma.10G238900, Glyma.18G183000, Glyma.04G124700, Glyma.18G044500, Glyma.04G250900, Glyma.09G054900, Glyma.12G102800, Glyma.03G213800, Glyma.03G011000, Glyma.05G167800, Glyma.09G091900, Glyma.12G100800, Glyma.12G099800, Glyma.18G051400, Glyma.07G074000, Glyma.01G236800, Glyma.U004800, Glyma.17G199900, Glyma.16G072600,
Glyma.10G202600, Glyma.05G156500, Glyma.08G269000, Glyma.13G310900, Glyma.15G210800, Glyma.15G109600, Glyma.08G328700, Glyma.02G180600, Glyma.03G201600, Glyma.15G036700, Glyma.08G060300, Glyma.16G061700, Glyma.17G200500, Glyma.10G233700, Glyma.15G126100, Glyma.11G099400, Glyma.19G052800, Glyma.09G127300, Glyma.13G337600, Glyma.01G007200, Glyma.07G228000, Glyma.04G103700, Glyma.01G083700, Glyma.02G171100, Glyma.01G116500,
Glyma.01G013000, Glyma.08G316700, Glyma.17G043000, Glyma.08G047700, Glyma.18G102600, Glyma.09G096600, Glyma.06G226100, Glyma.05G188900, Glyma.16G089000, Glyma.06G280900, Glyma.20G017200, Glyma.06G229100, Glyma.19G033500, Glyma.20G012200, Glyma.06G285900, Glyma.13G053300, Glyma.06G248000, Glyma.06G247700, Glyma.05G161900, Glyma.09G004900, Glyma.16G016600, Glyma.14G067000, Glyma.03G132500, Glyma.04G237500, Glyma.15G275200,
Glyma.01G096200, Glyma.14G137100, Glyma.20G047400, Glyma.06G223500, Glyma.15G107600, Glyma.19G175000, Glyma.08G367300, Glyma.02G292800, Glyma.07G081200, Glyma.07G011800, Glyma.17G042100, Glyma.08G285900, Glyma.18G124600, Glyma.20G081600, Glyma.12G157900, Glyma.08G016400, Glyma.U016200, Glyma.04G145700, Glyma.15G231500, Glyma.19G104900, Glyma.03G063700, Glyma.10G011500, Glyma.06G230600, Glyma.07G199000, Glyma.08G068800,
Glyma.07G116800, Glyma.09G040300, Glyma.18G090100, Glyma.20G036300, Glyma.11G178200, Glyma.10G268800, Glyma.18G084200, Glyma.04G236100, Glyma.09G139500, Glyma.13G083900, Glyma.09G020900, Glyma.15G157400, Glyma.14G183500, Glyma.20G110900, Glyma.14G219100, Glyma.13G138600, Glyma.07G200700, Glyma.01G057100, Glyma.08G215400, Glyma.10G007600, Glyma.13G010800, Glyma.09G014700, Glyma.18G135100, Glyma.05G176500, Glyma.16G105600,
Glyma.10G277900, Glyma.02G013500, Glyma.14G021800, Glyma.06G061200, Glyma.08G239500, Glyma.15G248300, Glyma.05G063900, Glyma.07G259100, Glyma.01G237400, Glyma.09G256100, Glyma.01G099200, Glyma.08G108500, Glyma.13G257200, Glyma.08G141900, Glyma.16G136400, Glyma.03G242800, Glyma.18G165900, Glyma.14G150700, Glyma.13G069500, Glyma.12G103700, Glyma.10G291400, Glyma.20G096400, Glyma.10G017600, Glyma.16G153200, Glyma.12G153400,
Glyma.13G116300, Glyma.08G050100, Glyma.12G169100, Glyma.06G251800, Glyma.18G246300, Glyma.15G241000, Glyma.13G310600, Glyma.08G272800, Glyma.06G125500, Glyma.10G169300, Glyma.15G057700, Glyma.06G292600, Glyma.20G038000, Glyma.17G227600, Glyma.06G261300, Glyma.14G035900, Glyma.20G052100, Glyma.06G224800, Glyma.03G038400, Glyma.17G162900, Glyma.04G054400, Glyma.09G123300, Glyma.01G146300, Glyma.10G188100, Glyma.01G114200,
Glyma.02G236900, Glyma.02G269100, Glyma.04G132900, Glyma.17G123800, Glyma.15G178300, Glyma.03G030100, Glyma.15G270100, Glyma.20G246300, Glyma.06G172100, Glyma.09G012800, Glyma.15G105100, Glyma.19G219100, Glyma.07G169900, Glyma.06G251000, Glyma.05G096100, Glyma.04G212900, Glyma.19G128300, Glyma.15G240100, Glyma.05G203600, Glyma.02G171800, Glyma.04G239900, Glyma.06G147200, Glyma.03G146100, Glyma.20G109200, Glyma.09G132300,
Glyma.11G103800, Glyma.03G089700, Glyma.11G002900, Glyma.12G160100, Glyma.20G171600, Glyma.02G214200, Glyma.14G096800, Glyma.05G220500, Glyma.06G207400, Glyma.15G261000, Glyma.04G215700, Glyma.06G119700, Glyma.13G337200, Glyma.08G276100, Glyma.04G238900, Glyma.20G034400, Glyma.08G303500, Glyma.03G202100, Glyma.16G120800, Glyma.15G211900, Glyma.01G024600, Glyma.15G251600, Glyma.12G237900, Glyma.03G083500, Glyma.14G099900,
Glyma.07G078800, Glyma.18G289100, Glyma.08G069000, Glyma.19G164600, Glyma.06G150200, Glyma.06G011700, Glyma.02G216700, Glyma.10G121400, Glyma.03G053200, Glyma.16G076100, Glyma.14G149300, Glyma.14G176700, Glyma.03G079600, Glyma.20G052500, Glyma.10G272500, Glyma.16G208200, Glyma.06G300700, Glyma.08G025200, Glyma.06G276200, Glyma.05G098000, Glyma.15G076500, Glyma.02G041100, Glyma.15G236400, Glyma.09G282000, Glyma.01G221800,
Glyma.04G163000, Glyma.11G202100, Glyma.19G207600, Glyma.10G068600, Glyma.14G100000, Glyma.02G119800, Glyma.14G053500, Glyma.01G199200, Glyma.07G139700, Glyma.20G072800, Glyma.10G050800, Glyma.03G125800, Glyma.06G223000, Glyma.10G068200, Glyma.07G200500, Glyma.01G104000, Glyma.01G096400, Glyma.14G211000, Glyma.10G013200, Glyma.05G108100, Glyma.13G181600, Glyma.19G229700, Glyma.12G075000, Glyma.19G070200, Glyma.10G119200,
Glyma.06G307900, Glyma.18G174300, Glyma.16G096800, Glyma.02G096400, Glyma.05G015400, Glyma.12G123100, Glyma.01G085500, Glyma.19G175800, Glyma.09G164200, Glyma.06G235700, Glyma.02G110800, Glyma.18G236700, Glyma.16G145200, Glyma.11G207800, Glyma.13G083600, Glyma.15G048500, Glyma.12G004100, Glyma.10G053000, Glyma.02G108800, Glyma.07G129500, Glyma.10G138300, Glyma.16G042000, Glyma.02G236000, Glyma.06G101400, Glyma.19G085600,
Glyma.07G078700, Glyma.07G066500, Glyma.18G086000, Glyma.13G261700, Glyma.08G347600, Glyma.10G072400, Glyma.04G095400, Glyma.02G256300, Glyma.19G264000, Glyma.12G137100, Glyma.14G106700, Glyma.15G104200, Glyma.09G199700, Glyma.02G196200, Glyma.08G206900, Glyma.18G197100, Glyma.15G178200, Glyma.13G031400, Glyma.08G347200, Glyma.11G160700, Glyma.07G255700, Glyma.09G121900, Glyma.04G009900, Glyma.06G215900, Glyma.01G061000,
Glyma.18G169400, Glyma.04G090300, Glyma.20G082200, Glyma.03G103000, Glyma.19G150600, Glyma.06G069800, Glyma.13G025600, Glyma.02G127200, Glyma.01G203300, Glyma.13G158700, Glyma.07G211200, Glyma.16G054100, Glyma.06G126100, Glyma.19G210600, Glyma.08G223400, Glyma.07G112900, Glyma.01G073100, Glyma.04G198600, Glyma.13G249900, Glyma.03G232700, Glyma.09G128900, Glyma.08G347800, Glyma.12G151600, Glyma.07G078200, Glyma.07G135200,
Glyma.14G031000, Glyma.05G136100, Glyma.01G238600, Glyma.19G095900, Glyma.03G150700, Glyma.04G080600, Glyma.13G235500, Glyma.12G132900, Glyma.16G026600, Glyma.12G218300, Glyma.16G135500, Glyma.16G133700, Glyma.15G036800, Glyma.07G147400
